Organism: Xenorhabdus khoisanae. Proteins placed by automatic annotation (unreviewed entries).

Other members. Genes: lspA (AB204_00730, A0A0J5IV87)

Pathway: lipoprotein biosynthesis (signal peptide cleavage) (protein modification) in Xenorhabdus khoisanae.
